Exchange and demand reactions in unclassified Clostridiales 5 (metagenomic species pangenome msp_0270)
Subsystem of Gut microbiome atlas model msp_0270, a genome-scale metabolic model of unclassified Clostridiales 5 (metagenomic species pangenome msp_0270). It holds 139 reactions.

Boundary reactions, boundary, both ways: Cl-; Cu2+; Mg; Ca2+; H2O; H2; Fe2+; fe3; L-Alanine; L-Arginine; L-Asparagine; L-Aspartate; L-Cysteine; L-Glutamate; L-Glutamine; L-Histidine; L-Isoleucine; L-Leucine; L-Lysine; L-Methionine; L-Phenylalanine; L-Threonine; L-Tryptophan; L-Tyrosine; L-Valine; Glycine; L-Proline; Mn2+; Co2+; Folate; H+; Zn2+; L-Serine.

Boundary reactions, boundary, enters the system: Sulfate; Phosphate; D-Glucose; Adenosine; AMP; Deoxyadenosine; Deoxycytidine; D-Ribose; Heme; HYXN; Inosine; LACT; L-Arabinose; Maltose; Niacin; Pyridoxal; Riboflavin; Sucrose; Thymidine; Thyminose; Uracil; Uridine; D-Arabinose; PAN; D-Fructose; D-Mannose; beta D-Galactose; Starch; Melibiose.

Boundary reactions, boundary, closed by default: NH3; Nitrite; O2; Amylotriose; BIOT; Cytidine; Cytosine; D-Alanine; Deoxyguanosine; Deoxyinosine; Deoxyuridine; D-Serine; Glycerol; GSH; Guanine; Homocysteine; L-Inositol; Ornithine; PPi; XAN; 5'-Deoxyadenosine; Calomide; Cbl; Citrate; Cys-Gly; Glycolaldehyde; Maltohexaose; Methanol; N-Acetyl-D-glucosamine; PM; Putrescine; Sorbitol; Spermidine; Taurine; Thiamin; TRHL; Oxidized glutathione; Adenine; Nicotinamide; 4-Hydroxybenzoate; D-Glutamate; N-Acetyl-D-mannosamine; Siroheme; Selenate; Menaquinone 7; 2-Demethylmenaquinone 8; Menaquinone 8; Ubiquinone-8; Neu5Ac; Nicotinamide ribonucleotide; 1,2-Diacyl-sn-glycerol dioctadecanoyl; Cholesterol; L-Fucose; Arabinan; Amylose; Melitose; H2O2; NO; Sulfite.

Boundary reactions, boundary, leaves the system: Biomass; Butyrate; D-Lactate; Ethanol; Formate; L-Lactate; Propionate; CO2; Acetate; Succinate; (S,S)-2,3-Butanediol; H2S; Acetaldehyde; Choline; Acetoacetate; Fumarate; indol; Isovaleric acid.